Organism: Cricetibacter osteomyelitidis. Proteins placed by automatic annotation (unreviewed entries).

Sub-pathway: AMP from IMP
Step 1 of 2: adenylosuccinate synthase (EC 6.3.4.4). Genes: purA (EDC44_1225, A0A4R2SUW9)
  IMP + L-aspartate + GTP = N(6)-(1,2-dicarboxyethyl)-AMP + GDP + phosphate + 2 H(+) [RHEA:15753]
Step 2 of 2: adenylosuccinate lyase (EC 4.3.2.2). Genes: EDC44_10466 (A0A4V2T294)
  (2S)-2-[5-amino-1-(5-phospho-beta-D-ribosyl)imidazole-4-carboxamido]succinate = 5-amino-1-(5-phospho-beta-D-ribosyl)imidazole-4-carboxamide + fumarate [RHEA:23920]
  N(6)-(1,2-dicarboxyethyl)-AMP = fumarate + AMP [RHEA:16853]

Pathway: AMP biosynthesis via de novo pathway (purine metabolism) in Cricetibacter osteomyelitidis.
